One subsystem of EMBL GEMs Ruegeria marina CGMCC 1 9108, a genome-scale metabolic model of Ruegeria marina CGMCC 1 9108: 6 reactions and 5 genes.
The model file names no subsystems; reactions are grouped by the subsystem or pathway that their identifiers have in BiGG, VMH, KEGG or MetaCyc, so a group may be only a fragment of its pathway.

1. C180SN
   Acetoacetyl-ACP + 23 H+ + 7 Malonyl-[acyl-carrier protein] + 16 Nicotinamide adenine dinucleotide phosphate - reduced → 7 Acyl carrier protein + 7 CO2 + 8 H2O + 16 Nicotinamide adenine dinucleotide phosphate + Octadecanoyl-ACP (n-C18:0ACP)  (cytosol)
   Genes: WP_093026779.1 and WP_093026863.1 and WP_093027015.1 and WP_093035080.1

2. Fatty acid biosynthesis (n-C20:0)
   3 H+ + Malonyl-[acyl-carrier protein] + 2 Nicotinamide adenine dinucleotide phosphate - reduced + Octadecanoyl-ACP (n-C18:0ACP) → Acyl carrier protein + CO2 + H2O + 2 Nicotinamide adenine dinucleotide phosphate + Eicosanoyl-ACP (n-C20:0)  (cytosol)

3. B-ketoacyl synthetase (octadecanoate), EC 2.3.1.41
   Acetyl-CoA + 23 H+ + 8 Malonyl-CoA + 16 Nicotinamide adenine dinucleotide phosphate - reduced → 8 CO2 + 9 Coenzyme A + 7 H2O + 16 Nicotinamide adenine dinucleotide phosphate + Octadecanoate (n-C18:0)  (cytosol)
   Genes: WP_093026779.1 and WP_093027176.1

4. B-ketoacyl synthetase (n-C18:1)
   Acetyl-CoA + 22 H+ + 8 Malonyl-CoA + 15 Nicotinamide adenine dinucleotide phosphate - reduced → 8 CO2 + 9 Coenzyme A + 7 H2O + 15 Nicotinamide adenine dinucleotide phosphate + Octadecenoate (n-C18:1)  (cytosol)
   Genes: WP_093026779.1 and WP_093027176.1

5. B-ketoacyl synthetase (n-C16:1)
   Acetyl-CoA + 19 H+ + 7 Malonyl-CoA + 13 Nicotinamide adenine dinucleotide phosphate - reduced → 7 CO2 + 8 Coenzyme A + 6 H2O + Hexadecenoate (n-C16:1) + 13 Nicotinamide adenine dinucleotide phosphate  (cytosol)
   Genes: WP_093026779.1 and WP_093027176.1

6. KAS HP2
   2 H+ + Malonyl-[acyl-carrier protein] + Nicotinamide adenine dinucleotide phosphate - reduced + Palmitoyl-ACP (n-C16:0ACP) → (R)-3-Hydroxyoctadecanoyl-[acyl-carrier protein] + Acyl carrier protein + CO2 + Nicotinamide adenine dinucleotide phosphate  (cytosol)
   Genes: WP_093026779.1 and WP_093026863.1 and WP_093027015.1 and WP_093035080.1

Genes: WP_093026779.1, WP_093026863.1, WP_093027015.1, WP_093035080.1, WP_093027176.1

Subsystem: Fatty acid synthesis